EMBL GEMs Enterovibrio calviensis DSM 14347: Glycerophospholipid metabolism (part 2 of 2)
Organism: Enterovibrio calviensis DSM 14347
197 reactions and 23 genes.
The model file names no subsystems; reactions are grouped by the subsystem or pathway that their identifiers have in BiGG, VMH, KEGG or MetaCyc, so a group may be only a fragment of its pathway.

102. Lysophospholipase L2 (2-acylglycerophosphoethanolamine, n-C16:0) (LPLIPAL2E160), EC 3.1.1.5
   2-Acyl-sn-glycero-3-phosphoethanolamine (n-C16:0) + H2O → Sn-Glycero-3-phosphoethanolamine + H+ + Hexadecanoate (n-C16:0)  (cytosol)
   Genes: WP_028025774.1

103. Lysophospholipase L2 (2-acylglycerophosphoethanolamine, n-C16:1) (LPLIPAL2E161)
   2-Acyl-sn-glycero-3-phosphoethanolamine (n-C16:1) + H2O → Sn-Glycero-3-phosphoethanolamine + H+ + Hexadecenoate (n-C16:1)  (cytosol)
   Genes: WP_028025774.1

104. Lysophospholipase L2 (2-acylglycerophosphoethanolamine, n-C18:0) (LPLIPAL2E180), EC 3.1.1.5
   2-Acyl-sn-glycero-3-phosphoethanolamine (n-C18:0) + H2O → Sn-Glycero-3-phosphoethanolamine + H+ + Octadecanoate (n-C18:0)  (cytosol)
   Genes: WP_028025774.1

105. Lysophospholipase L2 (2-acylglycerophosphoethanolamine, n-C18:1) (LPLIPAL2E181)
   2-Acyl-sn-glycero-3-phosphoethanolamine (n-C18:1) + H2O → Sn-Glycero-3-phosphoethanolamine + H+ + Octadecenoate (n-C18:1)  (cytosol)
   Genes: WP_028025774.1

106. Lysophospholipase L2 (2-acylglycerophosphoglycerol, n-C12:0) (LPLIPAL2G120)
   2-Acyl-sn-glycero-3-phosphoglycerol (n-C12:0) + H2O → Dodecanoate (n-C12:0) + Glycerophosphoglycerol + H+  (cytosol)
   Genes: WP_028025774.1

107. Glycerophosphodiester phosphodiesterase (Glycerophosphoglycerol) (GPDDA4), EC 3.1.4.46
   Glycerophosphoglycerol + H2O → Glycerol + Glycerol 3-phosphate + H+  (cytosol)
   Genes: WP_028024151.1

108. Lysophospholipase L2 (2-acylglycerophosphoglycerol, n-C14:0) (LPLIPAL2G140)
   2-Acyl-sn-glycero-3-phosphoglycerol (n-C14:0) + H2O → Glycerophosphoglycerol + H+ + Tetradecanoate (n-C14:0)  (cytosol)
   Genes: WP_028025774.1

109. Lysophospholipase L2 (2-acylglycerophosphoglycerol, n-C14:1) (LPLIPAL2G141)
   2-Acyl-sn-glycero-3-phosphoglycerol (n-C14:1) + H2O → Glycerophosphoglycerol + H+ + Tetradecenoate (n-C14:1)  (cytosol)
   Genes: WP_028025774.1

110. Lysophospholipase L2 (2-acylglycerophosphoglycerol, n-C16:0) (LPLIPAL2G160)
   2-Acyl-sn-glycero-3-phosphoglycerol (n-C16:0) + H2O → Glycerophosphoglycerol + H+ + Hexadecanoate (n-C16:0)  (cytosol)
   Genes: WP_028025774.1

111. Lysophospholipase L2 (2-acylglycerophosphoglycerol, n-C16:1) (LPLIPAL2G161)
   2-Acyl-sn-glycero-3-phosphoglycerol (n-C16:1) + H2O → Glycerophosphoglycerol + H+ + Hexadecenoate (n-C16:1)  (cytosol)
   Genes: WP_028025774.1

112. Lysophospholipase L2 (2-acylglycerophosphoglycerol, n-C18:0) (LPLIPAL2G180)
   2-Acyl-sn-glycero-3-phosphoglycerol (n-C18:0) + H2O → Glycerophosphoglycerol + H+ + Octadecanoate (n-C18:0)  (cytosol)
   Genes: WP_028025774.1

113. Lysophospholipase L2 (2-acylglycerophosphoglycerol, n-C18:1) (LPLIPAL2G181)
   2-Acyl-sn-glycero-3-phosphoglycerol (n-C18:1) + H2O → Glycerophosphoglycerol + H+ + Octadecenoate (n-C18:1)  (cytosol)
   Genes: WP_028025774.1

114. Phosphatidylglycerol phosphate phosphatase (periplasm, n-C14:0) (PGPP120pp), EC 3.1.3.27
   H2O + Phosphatidylglycerophosphate (didodecanoyl, n-C12:0) → Phosphatidylglycerol (didodecanoyl, n-C12:0) + Phosphate  (periplasm)
   Genes: WP_028023688.1

115. Cardiolipin synthase (periplasmic, n-C12:0) (CLPNS120pp)
   2 Phosphatidylglycerol (didodecanoyl, n-C12:0) ⇌ Cardiolipin (tetradodecanoyl, n-C12:0) + Glycerol  (periplasm)
   Genes: WP_028021552.1 or WP_028025190.1

116. Cardiolipin hydrolase (periplasm, n-C12:0) (CLPNH120pp)
   Cardiolipin (tetradodecanoyl, n-C12:0) + H2O → H+ + 1,2-didodecanoyl-sn-glycerol 3-phosphate + Phosphatidylglycerol (didodecanoyl, n-C12:0)  (periplasm)

117. Phospholipase A1 (phosphatidate, n-C12:0) (periplasm) (PLIPA1A120pp), EC 3.1.1.32
   H2O + 1,2-didodecanoyl-sn-glycerol 3-phosphate → 2-dodecanoyl-sn-glycerol 3-phosphate + Dodecanoate (n-C12:0)  (periplasm)
   Genes: WP_028022082.1

118. Phospholipase A2 (phosphatidate, n-C12:0) (periplasm) (PLIPA2A120pp), EC 3.1.1.4
   H2O + 1,2-didodecanoyl-sn-glycerol 3-phosphate → 1-dodecanoyl-sn-glycerol 3-phosphate + Dodecanoate (n-C12:0) + H+  (periplasm)
   Genes: WP_028022082.1

119. Lysophospholipase L1 (2-acylglycerophosphotidate, n-C12:0) (periplasm) (LPLIPAL1A120pp), EC 3.1.1.5
   1-dodecanoyl-sn-glycerol 3-phosphate + H2O → Dodecanoate (n-C12:0) + Glycerol 3-phosphate + H+  (periplasm)
   Genes: WP_028024561.1

120. Phospholipase A1 (phosphatidylglycerol, n-C12:0) (periplasm) (PLIPA1G120pp)
   H2O + Phosphatidylglycerol (didodecanoyl, n-C12:0) → 2-Acyl-sn-glycero-3-phosphoglycerol (n-C12:0) + Dodecanoate (n-C12:0) + H+  (periplasm)
   Genes: WP_028022082.1

121. Phospholipase A2 (phosphatidylglycerol, n-C12:0) (periplasm) (PLIPA2G120pp)
   H2O + Phosphatidylglycerol (didodecanoyl, n-C12:0) → 1-Acyl-sn-glycero-3-phosphoglycerol (n-C12:0) + Dodecanoate (n-C12:0) + H+  (periplasm)
   Genes: WP_028022082.1

122. Lysophospholipase L1 (2-acylglycerophosphoglycerol, n-C12:0) (periplasm) (LPLIPAL1G120pp)
   1-Acyl-sn-glycero-3-phosphoglycerol (n-C12:0) + H2O → Dodecanoate (n-C12:0) + Glycerophosphoglycerol + H+  (periplasm)
   Genes: WP_028024561.1

123. Cardiolipin synthase (periplasmic, n-C14:0) (CLPNS140pp)
   2 Phosphatidylglycerol (ditetradecanoyl, n-C14:0) ⇌ Cardiolipin (tetratetradecanoyl, n-C14:0) + Glycerol  (periplasm)
   Genes: WP_028021552.1 or WP_028025190.1

124. Cardiolipin hydrolase (periplasm, n-C14:0) (CLPNH140pp)
   Cardiolipin (tetratetradecanoyl, n-C14:0) + H2O → H+ + 1,2-ditetradecanoyl-sn-glycerol 3-phosphate + Phosphatidylglycerol (ditetradecanoyl, n-C14:0)  (periplasm)

125. Phospholipase A1 (phosphatidate, n-C14:0) (periplasm) (PLIPA1A140pp), EC 3.1.1.32
   H2O + 1,2-ditetradecanoyl-sn-glycerol 3-phosphate → 2-tetradecanoyl-sn-glycerol 3-phosphate + Tetradecanoate (n-C14:0)  (periplasm)
   Genes: WP_028022082.1

126. Phospholipase A2 (phosphatidate, n-C14:0) (periplasm) (PLIPA2A140pp), EC 3.1.1.4
   H2O + 1,2-ditetradecanoyl-sn-glycerol 3-phosphate → 1-tetradecanoyl-sn-glycerol 3-phosphate + H+ + Tetradecanoate (n-C14:0)  (periplasm)
   Genes: WP_028022082.1

127. Lysophospholipase L1 (2-acylglycerophosphotidate, n-C14:0) (periplasm) (LPLIPAL1A140pp), EC 3.1.1.5
   1-tetradecanoyl-sn-glycerol 3-phosphate + H2O → Glycerol 3-phosphate + H+ + Tetradecanoate (n-C14:0)  (periplasm)
   Genes: WP_028024561.1

128. Phospholipase A1 (phosphatidylglycerol, n-C14:0) (periplasm) (PLIPA1G140pp)
   H2O + Phosphatidylglycerol (ditetradecanoyl, n-C14:0) → 2-Acyl-sn-glycero-3-phosphoglycerol (n-C14:0) + H+ + Tetradecanoate (n-C14:0)  (periplasm)
   Genes: WP_028022082.1

129. Phospholipase A2 (phosphatidylglycerol, n-C14:0) (periplasm) (PLIPA2G140pp)
   H2O + Phosphatidylglycerol (ditetradecanoyl, n-C14:0) → 1-Acyl-sn-glycero-3-phosphoglycerol (n-C14:0) + H+ + Tetradecanoate (n-C14:0)  (periplasm)
   Genes: WP_028022082.1

130. Lysophospholipase L1 (2-acylglycerophosphoglycerol, n-C14:0) (periplasm) (LPLIPAL1G140pp)
   1-Acyl-sn-glycero-3-phosphoglycerol (n-C14:0) + H2O → Glycerophosphoglycerol + H+ + Tetradecanoate (n-C14:0)  (periplasm)
   Genes: WP_028024561.1

131. Cardiolipin synthase (periplasmic, n-C14:1) (CLPNS141pp)
   2 Phosphatidylglycerol (ditetradec-7-enoyl, n-C14:1) ⇌ Cardiolipin (tetratetradec-7-enoyl, n-C14:1) + Glycerol  (periplasm)
   Genes: WP_028021552.1 or WP_028025190.1

132. Cardiolipin hydrolase (periplasm, n-C14:1) (CLPNH141pp)
   Cardiolipin (tetratetradec-7-enoyl, n-C14:1) + H2O → H+ + 1,2-ditetradec-7-enoyl-sn-glycerol 3-phosphate + Phosphatidylglycerol (ditetradec-7-enoyl, n-C14:1)  (periplasm)

133. Phospholipase A1 (phosphatidate, n-C14:1) (periplasm) (PLIPA1A141pp), EC 3.1.1.32
   H2O + 1,2-ditetradec-7-enoyl-sn-glycerol 3-phosphate → 2-tetradec-7-enoyl-sn-glycerol 3-phosphate + Tetradecenoate (n-C14:1)  (periplasm)
   Genes: WP_028022082.1

134. Phospholipase A2 (phosphatidate, n-C14:1) (periplasm) (PLIPA2A141pp), EC 3.1.1.4
   H2O + 1,2-ditetradec-7-enoyl-sn-glycerol 3-phosphate → 1-tetradec-7-enoyl-sn-glycerol 3-phosphate + H+ + Tetradecenoate (n-C14:1)  (periplasm)
   Genes: WP_028022082.1

135. Lysophospholipase L1 (2-acylglycerophosphotidate, n-C14:1) (periplasm) (LPLIPAL1A141pp), EC 3.1.1.5
   1-tetradec-7-enoyl-sn-glycerol 3-phosphate + H2O → Glycerol 3-phosphate + H+ + Tetradecenoate (n-C14:1)  (periplasm)
   Genes: WP_028024561.1

136. Phospholipase A1 (phosphatidylglycerol, n-C14:1) (periplasm) (PLIPA1G141pp)
   H2O + Phosphatidylglycerol (ditetradec-7-enoyl, n-C14:1) → 2-Acyl-sn-glycero-3-phosphoglycerol (n-C14:1) + H+ + Tetradecenoate (n-C14:1)  (periplasm)
   Genes: WP_028022082.1

137. Phospholipase A2 (phosphatidylglycerol, n-C14:1) (periplasm) (PLIPA2G141pp)
   H2O + Phosphatidylglycerol (ditetradec-7-enoyl, n-C14:1) → 1-Acyl-sn-glycero-3-phosphoglycerol (n-C14:1) + H+ + Tetradecenoate (n-C14:1)  (periplasm)
   Genes: WP_028022082.1

138. Lysophospholipase L1 (2-acylglycerophosphoglycerol, n-C14:1) (periplasm) (LPLIPAL1G141pp)
   1-Acyl-sn-glycero-3-phosphoglycerol (n-C14:1) + H2O → Glycerophosphoglycerol + H+ + Tetradecenoate (n-C14:1)  (periplasm)
   Genes: WP_028024561.1

139. Cardiolipin synthase (periplasmic, n-C16:0) (CLPNS160pp)
   2 Phosphatidylglycerol (dihexadecanoyl, n-C16:0) ⇌ Cardiolipin (tetrahexadecanoyl, n-C16:0) + Glycerol  (periplasm)
   Genes: WP_028021552.1 or WP_028025190.1

140. Cardiolipin hydrolase (periplasm, n-C16:0) (CLPNH160pp)
   Cardiolipin (tetrahexadecanoyl, n-C16:0) + H2O → H+ + 1,2-dihexadecanoyl-sn-glycerol 3-phosphate + Phosphatidylglycerol (dihexadecanoyl, n-C16:0)  (periplasm)

141. Phospholipase A1 (phosphatidate, n-C16:0) (periplasm) (PLIPA1A160pp), EC 3.1.1.32
   H2O + 1,2-dihexadecanoyl-sn-glycerol 3-phosphate → 2-hexadecanoyl-sn-glycerol 3-phosphate + Hexadecanoate (n-C16:0)  (periplasm)
   Genes: WP_028022082.1

142. Phospholipase A2 (phosphatidate, n-C16:0) (periplasm) (PLIPA2A160pp), EC 3.1.1.4
   H2O + 1,2-dihexadecanoyl-sn-glycerol 3-phosphate → 1-hexadecanoyl-sn-glycerol 3-phosphate + H+ + Hexadecanoate (n-C16:0)  (periplasm)
   Genes: WP_028022082.1

143. Lysophospholipase L1 (2-acylglycerophosphotidate, n-C16:0) (periplasm) (LPLIPAL1A160pp), EC 3.1.1.5
   1-hexadecanoyl-sn-glycerol 3-phosphate + H2O → Glycerol 3-phosphate + H+ + Hexadecanoate (n-C16:0)  (periplasm)
   Genes: WP_028024561.1

144. Phospholipase A1 (phosphatidylglycerol, n-C16:0) (periplasm) (PLIPA1G160pp)
   H2O + Phosphatidylglycerol (dihexadecanoyl, n-C16:0) → 2-Acyl-sn-glycero-3-phosphoglycerol (n-C16:0) + H+ + Hexadecanoate (n-C16:0)  (periplasm)
   Genes: WP_028022082.1

145. Phospholipase A2 (phosphatidylglycerol, n-C16:0) (periplasm) (PLIPA2G160pp)
   H2O + Phosphatidylglycerol (dihexadecanoyl, n-C16:0) → 1-Acyl-sn-glycero-3-phosphoglycerol (n-C16:0) + H+ + Hexadecanoate (n-C16:0)  (periplasm)
   Genes: WP_028022082.1

146. Lysophospholipase L1 (2-acylglycerophosphoglycerol, n-C16:0) (periplasm) (LPLIPAL1G160pp)
   1-Acyl-sn-glycero-3-phosphoglycerol (n-C16:0) + H2O → Glycerophosphoglycerol + H+ + Hexadecanoate (n-C16:0)  (periplasm)
   Genes: WP_028024561.1

147. Cardiolipin synthase (periplasmic, n-C16:1) (CLPNS161pp)
   2 Phosphatidylglycerol (dihexadec-9-enoyl, n-C16:1) ⇌ Cardiolipin (tetrahexadec-9-enoyl, n-C16:1) + Glycerol  (periplasm)
   Genes: WP_028021552.1 or WP_028025190.1

148. Cardiolipin hydrolase (periplasm, n-C16:1) (CLPNH161pp)
   Cardiolipin (tetrahexadec-9-enoyl, n-C16:1) + H2O → H+ + 1,2-dihexadec-9-enoyl-sn-glycerol 3-phosphate + Phosphatidylglycerol (dihexadec-9-enoyl, n-C16:1)  (periplasm)

149. Phospholipase A1 (phosphatidate, n-C16:1) (periplasm) (PLIPA1A161pp)
   H2O + 1,2-dihexadec-9-enoyl-sn-glycerol 3-phosphate → 2-hexadec-9-enoyl-sn-glycerol 3-phosphate + Hexadecenoate (n-C16:1)  (periplasm)
   Genes: WP_028022082.1

150. Phospholipase A2 (phosphatidate, n-C16:1) (periplasm) (PLIPA2A161pp)
   H2O + 1,2-dihexadec-9-enoyl-sn-glycerol 3-phosphate → 1-hexadec-9-enoyl-sn-glycerol 3-phosphate + H+ + Hexadecenoate (n-C16:1)  (periplasm)
   Genes: WP_028022082.1

151. Lysophospholipase L1 (2-acylglycerophosphotidate, n-C16:1) (periplasm) (LPLIPAL1A161pp)
   1-hexadec-9-enoyl-sn-glycerol 3-phosphate + H2O → Glycerol 3-phosphate + H+ + Hexadecenoate (n-C16:1)  (periplasm)
   Genes: WP_028024561.1

152. Phospholipase A1 (phosphatidylglycerol, n-C16:1) (periplasm) (PLIPA1G161pp)
   H2O + Phosphatidylglycerol (dihexadec-9-enoyl, n-C16:1) → 2-Acyl-sn-glycero-3-phosphoglycerol (n-C16:1) + H+ + Hexadecenoate (n-C16:1)  (periplasm)
   Genes: WP_028022082.1

153. Phospholipase A2 (phosphatidylglycerol, n-C16:1) (periplasm) (PLIPA2G161pp)
   H2O + Phosphatidylglycerol (dihexadec-9-enoyl, n-C16:1) → 1-Acyl-sn-glycero-3-phosphoglycerol (n-C16:1) + H+ + Hexadecenoate (n-C16:1)  (periplasm)
   Genes: WP_028022082.1

154. Lysophospholipase L1 (2-acylglycerophosphoglycerol, n-C16:1) (periplasm) (LPLIPAL1G161pp)
   1-Acyl-sn-glycero-3-phosphoglycerol (n-C16:1) + H2O → Glycerophosphoglycerol + H+ + Hexadecenoate (n-C16:1)  (periplasm)
   Genes: WP_028024561.1

155. Cardiolipin synthase (periplasmic, n-C18:0) (CLPNS180pp)
   2 Phosphatidylglycerol (dioctadecanoyl, n-C18:0) ⇌ Cardiolipin (tetraoctadecanoyl, n-C18:0) + Glycerol  (periplasm)
   Genes: WP_028021552.1 or WP_028025190.1

156. Cardiolipin hydrolase (periplasm, n-C18:0) (CLPNH180pp)
   Cardiolipin (tetraoctadecanoyl, n-C18:0) + H2O → H+ + 1,2-dioctadecanoyl-sn-glycerol 3-phosphate + Phosphatidylglycerol (dioctadecanoyl, n-C18:0)  (periplasm)

157. Phospholipase A1 (phosphatidate, n-C18:0) (periplasm) (PLIPA1A180pp), EC 3.1.1.32
   H2O + 1,2-dioctadecanoyl-sn-glycerol 3-phosphate → 2-octadecanoyl-sn-glycerol 3-phosphate + Octadecanoate (n-C18:0)  (periplasm)
   Genes: WP_028022082.1

158. Phospholipase A2 (phosphatidate, n-C18:0) (periplasm) (PLIPA2A180pp), EC 3.1.1.4
   H2O + 1,2-dioctadecanoyl-sn-glycerol 3-phosphate → 1-octadecanoyl-sn-glycerol 3-phosphate + H+ + Octadecanoate (n-C18:0)  (periplasm)
   Genes: WP_028022082.1

159. Lysophospholipase L1 (2-acylglycerophosphotidate, n-C18:0) (periplasm) (LPLIPAL1A180pp), EC 3.1.1.5
   1-octadecanoyl-sn-glycerol 3-phosphate + H2O → Glycerol 3-phosphate + H+ + Octadecanoate (n-C18:0)  (periplasm)
   Genes: WP_028024561.1

160. Phospholipase A1 (phosphatidylglycerol, n-C18:0) (periplasm) (PLIPA1G180pp)
   H2O + Phosphatidylglycerol (dioctadecanoyl, n-C18:0) → 2-Acyl-sn-glycero-3-phosphoglycerol (n-C18:0) + H+ + Octadecanoate (n-C18:0)  (periplasm)
   Genes: WP_028022082.1

161. Phospholipase A2 (phosphatidylglycerol, n-C18:0) (periplasm) (PLIPA2G180pp)
   H2O + Phosphatidylglycerol (dioctadecanoyl, n-C18:0) → 1-Acyl-sn-glycero-3-phosphoglycerol (n-C18:0) + H+ + Octadecanoate (n-C18:0)  (periplasm)
   Genes: WP_028022082.1

162. Lysophospholipase L1 (2-acylglycerophosphoglycerol, n-C18:0) (periplasm) (LPLIPAL1G180pp)
   1-Acyl-sn-glycero-3-phosphoglycerol (n-C18:0) + H2O → Glycerophosphoglycerol + H+ + Octadecanoate (n-C18:0)  (periplasm)
   Genes: WP_028024561.1

163. Cardiolipin synthase (periplasmic, n-C18:1) (CLPNS181pp)
   2 Phosphatidylglycerol (dioctadec-11-enoyl, n-C18:1) ⇌ Cardiolipin (tetraoctadec-11-enoyl, n-C18:1) + Glycerol  (periplasm)
   Genes: WP_028021552.1 or WP_028025190.1

164. Cardiolipin hydrolase (periplasm, n-C18:1) (CLPNH181pp)
   Cardiolipin (tetraoctadec-11-enoyl, n-C18:1) + H2O → H+ + 1,2-dioctadec-11-enoyl-sn-glycerol 3-phosphate + Phosphatidylglycerol (dioctadec-11-enoyl, n-C18:1)  (periplasm)

165. Phospholipase A1 (phosphatidate, n-C18:1) (periplasm) (PLIPA1A181pp)
   H2O + 1,2-dioctadec-11-enoyl-sn-glycerol 3-phosphate → 2-octadec-11-enoyl-sn-glycerol 3-phosphate + Octadecenoate (n-C18:1)  (periplasm)
   Genes: WP_028022082.1

166. Phospholipase A2 (phosphatidate, n-C18:1) (periplasm) (PLIPA2A181pp)
   H2O + 1,2-dioctadec-11-enoyl-sn-glycerol 3-phosphate → 1-octadec-11-enoyl-sn-glycerol 3-phosphate + H+ + Octadecenoate (n-C18:1)  (periplasm)
   Genes: WP_028022082.1

167. Lysophospholipase L1 (2-acylglycerophosphotidate, n-C18:1) (periplasm) (LPLIPAL1A181pp)
   1-octadec-11-enoyl-sn-glycerol 3-phosphate + H2O → Glycerol 3-phosphate + H+ + Octadecenoate (n-C18:1)  (periplasm)
   Genes: WP_028024561.1

168. Phospholipase A1 (phosphatidylglycerol, n-C18:1) (periplasm) (PLIPA1G181pp)
   H2O + Phosphatidylglycerol (dioctadec-11-enoyl, n-C18:1) → 2-Acyl-sn-glycero-3-phosphoglycerol (n-C18:1) + H+ + Octadecenoate (n-C18:1)  (periplasm)
   Genes: WP_028022082.1

169. Phospholipase A2 (phosphatidylglycerol, n-C18:1) (periplasm) (PLIPA2G181pp)
   H2O + Phosphatidylglycerol (dioctadec-11-enoyl, n-C18:1) → 1-Acyl-sn-glycero-3-phosphoglycerol (n-C18:1) + H+ + Octadecenoate (n-C18:1)  (periplasm)
   Genes: WP_028022082.1

170. Lysophospholipase L1 (2-acylglycerophosphoglycerol, n-C18:1) (periplasm) (LPLIPAL1G181pp)
   1-Acyl-sn-glycero-3-phosphoglycerol (n-C18:1) + H2O → Glycerophosphoglycerol + H+ + Octadecenoate (n-C18:1)  (periplasm)
   Genes: WP_028024561.1

171. Phosphatidylglycerol phosphate phosphatase (periplasm, n-C14:0) (PGPP140pp)
   H2O + Phosphatidylglycerophosphate (ditetradecanoyl, n-C14:0) → Phosphatidylglycerol (ditetradecanoyl, n-C14:0) + Phosphate  (periplasm)
   Genes: WP_028023688.1

172. Phosphatidylglycerol phosphate phosphatase (periplasm, n-C14:1) (PGPP141pp)
   H2O + Phosphatidylglycerophosphate (ditetradec-7-enoyl, n-C14:1) → Phosphatidylglycerol (ditetradec-7-enoyl, n-C14:1) + Phosphate  (periplasm)
   Genes: WP_028023688.1

173. Phosphatidylglycerol phosphate phosphatase (periplasm, n-C16:0) (PGPP160pp), EC 3.1.3.27
   H2O + Phosphatidylglycerophosphate (dihexadecanoyl, n-C16:0) → Phosphatidylglycerol (dihexadecanoyl, n-C16:0) + Phosphate  (periplasm)
   Genes: WP_028023688.1

174. Phosphatidylglycerol phosphate phosphatase (periplasm, n-C16:1) (PGPP161pp), EC 3.1.3.27
   H2O + Phosphatidylglycerophosphate (dihexadec-9-enoyl, n-C16:1) → Phosphatidylglycerol (dihexadec-9-enoyl, n-C16:1) + Phosphate  (periplasm)
   Genes: WP_028023688.1

175. Phosphatidylglycerol phosphate phosphatase (periplasm, n-C18:0) (PGPP180pp), EC 3.1.3.27
   H2O + Phosphatidylglycerophosphate (dioctadecanoyl, n-C18:0) → Phosphatidylglycerol (dioctadecanoyl, n-C18:0) + Phosphate  (periplasm)
   Genes: WP_028023688.1

176. Phosphatidylglycerol phosphate phosphatase (periplasm, n-C18:1) (PGPP181pp), EC 3.1.3.27
   H2O + Phosphatidylglycerophosphate (dioctadec-11-enoyl, n-C18:1) → Phosphatidylglycerol (dioctadec-11-enoyl, n-C18:1) + Phosphate  (periplasm)
   Genes: WP_028023688.1

177. Phospholipase A1 (phosphatidylethanolamine, n-C12:0) (periplasm) (PLIPA1E120pp)
   H2O + Phosphatidylethanolamine (didodecanoyl, n-C12:0) → 2-Acyl-sn-glycero-3-phosphoethanolamine (n-C12:0) + Dodecanoate (n-C12:0) + H+  (periplasm)
   Genes: WP_028022082.1

178. Phospholipase A1 (phosphatidylethanolamine, n-C14:0) (periplasm) (PLIPA1E140pp)
   H2O + Phosphatidylethanolamine (ditetradecanoyl, n-C14:0) → 2-Acyl-sn-glycero-3-phosphoethanolamine (n-C14:0) + H+ + Tetradecanoate (n-C14:0)  (periplasm)
   Genes: WP_028022082.1

179. Phospholipase A1 (phosphatidylethanolamine, n-C14:1) (periplasm) (PLIPA1E141pp)
   H2O + Phosphatidylethanolamine (ditetradec-7-enoyl, n-C14:1) → 2-Acyl-sn-glycero-3-phosphoethanolamine (n-C14:1) + H+ + Tetradecenoate (n-C14:1)  (periplasm)
   Genes: WP_028022082.1

180. Phospholipase A1 (phosphatidylethanolamine, n-C16:0) (periplasm) (PLIPA1E160pp), EC 3.1.1.32
   H2O + Phosphatidylethanolamine (dihexadecanoyl, n-C16:0) → 2-Acyl-sn-glycero-3-phosphoethanolamine (n-C16:0) + H+ + Hexadecanoate (n-C16:0)  (periplasm)
   Genes: WP_028022082.1

181. Phospholipase A1 (phosphatidylethanolamine, n-C16:1) (periplasm) (PLIPA1E161pp)
   H2O + Phosphatidylethanolamine (dihexadec-9enoyl, n-C16:1) → 2-Acyl-sn-glycero-3-phosphoethanolamine (n-C16:1) + H+ + Hexadecenoate (n-C16:1)  (periplasm)
   Genes: WP_028022082.1

182. Phospholipase A1 (phosphatidylethanolamine, n-C18:0) (periplasm) (PLIPA1E180pp), EC 3.1.1.32
   H2O + Phosphatidylethanolamine (dioctadecanoyl, n-C18:0) → 2-Acyl-sn-glycero-3-phosphoethanolamine (n-C18:0) + H+ + Octadecanoate (n-C18:0)  (periplasm)
   Genes: WP_028022082.1

183. Phospholipase A1 (phosphatidylethanolamine, n-C18:1) (periplasm) (PLIPA1E181pp)
   H2O + Phosphatidylethanolamine (dioctadec-11-enoyl, n-C18:1) → 2-Acyl-sn-glycero-3-phosphoethanolamine (n-C18:1) + H+ + Octadecenoate (n-C18:1)  (periplasm)
   Genes: WP_028022082.1

184. Phospholipase A2 (phosphatidylethanolamine, n-C12:0) (periplasm) (PLIPA2E120pp)
   H2O + Phosphatidylethanolamine (didodecanoyl, n-C12:0) → 1-Acyl-sn-glycero-3-phosphoethanolamine (n-C12:0) + Dodecanoate (n-C12:0) + H+  (periplasm)
   Genes: WP_028022082.1

185. Lysophospholipase L1 (2-acylglycerophosphoethanolamine, n-C12:0) (periplasm) (LPLIPAL1E120pp)
   1-Acyl-sn-glycero-3-phosphoethanolamine (n-C12:0) + H2O → Dodecanoate (n-C12:0) + Sn-Glycero-3-phosphoethanolamine + H+  (periplasm)
   Genes: WP_028024561.1

186. Phospholipase A2 (phosphatidylethanolamine, n-C14:0) (periplasm) (PLIPA2E140pp)
   H2O + Phosphatidylethanolamine (ditetradecanoyl, n-C14:0) → 1-Acyl-sn-glycero-3-phosphoethanolamine (n-C14:0) + H+ + Tetradecanoate (n-C14:0)  (periplasm)
   Genes: WP_028022082.1

187. Lysophospholipase L1 (2-acylglycerophosphoethanolamine, n-C14:0) (periplasm) (LPLIPAL1E140pp)
   1-Acyl-sn-glycero-3-phosphoethanolamine (n-C14:0) + H2O → Sn-Glycero-3-phosphoethanolamine + H+ + Tetradecanoate (n-C14:0)  (periplasm)
   Genes: WP_028024561.1

188. Phospholipase A2 (phosphatidylethanolamine, n-C14:1) (periplasm) (PLIPA2E141pp)
   H2O + Phosphatidylethanolamine (ditetradec-7-enoyl, n-C14:1) → 1-Acyl-sn-glycero-3-phosphoethanolamine (n-C14:1) + H+ + Tetradecenoate (n-C14:1)  (periplasm)
   Genes: WP_028022082.1

189. Lysophospholipase L1 (2-acylglycerophosphoethanolamine, n-C14:1) (periplasm) (LPLIPAL1E141pp)
   1-Acyl-sn-glycero-3-phosphoethanolamine (n-C14:1) + H2O → Sn-Glycero-3-phosphoethanolamine + H+ + Tetradecenoate (n-C14:1)  (periplasm)
   Genes: WP_028024561.1

190. Phospholipase A2 (phosphatidylethanolamine, n-C16:0) (periplasm) (PLIPA2E160pp)
   H2O + Phosphatidylethanolamine (dihexadecanoyl, n-C16:0) → 1-Acyl-sn-glycero-3-phosphoethanolamine (n-C16:0) + H+ + Hexadecanoate (n-C16:0)  (periplasm)
   Genes: WP_028022082.1

191. Lysophospholipase L1 (2-acylglycerophosphoethanolamine, n-C16:0) (periplasm) (LPLIPAL1E160pp)
   1-Acyl-sn-glycero-3-phosphoethanolamine (n-C16:0) + H2O → Sn-Glycero-3-phosphoethanolamine + H+ + Hexadecanoate (n-C16:0)  (periplasm)
   Genes: WP_028024561.1

192. Phospholipase A2 (phosphatidylethanolamine, n-C16:1) (periplasm) (PLIPA2E161pp)
   H2O + Phosphatidylethanolamine (dihexadec-9enoyl, n-C16:1) → 1-Acyl-sn-glycero-3-phosphoethanolamine (n-C16:1) + H+ + Hexadecenoate (n-C16:1)  (periplasm)
   Genes: WP_028022082.1

193. Lysophospholipase L1 (2-acylglycerophosphoethanolamine, n-C16:1) (periplasm) (LPLIPAL1E161pp)
   1-Acyl-sn-glycero-3-phosphoethanolamine (n-C16:1) + H2O → Sn-Glycero-3-phosphoethanolamine + H+ + Hexadecenoate (n-C16:1)  (periplasm)
   Genes: WP_028024561.1

194. Phospholipase A2 (phosphatidylethanolamine, n-C18:0) (periplasm) (PLIPA2E180pp)
   H2O + Phosphatidylethanolamine (dioctadecanoyl, n-C18:0) → 1-Acyl-sn-glycero-3-phosphoethanolamine (n-C18:0) + H+ + Octadecanoate (n-C18:0)  (periplasm)
   Genes: WP_028022082.1

195. Lysophospholipase L1 (2-acylglycerophosphoethanolamine, n-C18:0) (periplasm) (LPLIPAL1E180pp)
   1-Acyl-sn-glycero-3-phosphoethanolamine (n-C18:0) + H2O → Sn-Glycero-3-phosphoethanolamine + H+ + Octadecanoate (n-C18:0)  (periplasm)
   Genes: WP_028024561.1

196. Phospholipase A2 (phosphatidylethanolamine, n-C18:1) (periplasm) (PLIPA2E181pp)
   H2O + Phosphatidylethanolamine (dioctadec-11-enoyl, n-C18:1) → 1-Acyl-sn-glycero-3-phosphoethanolamine (n-C18:1) + H+ + Octadecenoate (n-C18:1)  (periplasm)
   Genes: WP_028022082.1

197. Lysophospholipase L1 (2-acylglycerophosphoethanolamine, n-C18:1) (periplasm) (LPLIPAL1E181pp)
   1-Acyl-sn-glycero-3-phosphoethanolamine (n-C18:1) + H2O → Sn-Glycero-3-phosphoethanolamine + H+ + Octadecenoate (n-C18:1)  (periplasm)
   Genes: WP_028024561.1